Heparin biosynthesis in Anopheles epiroticus

Class: Glycan metabolism. Proteins placed by automatic annotation (unreviewed entries).

Member: heparosan-N-sulfate-glucuronate 5-epimerase (EC 5.1.3.17). Genes: AEPI006474 (A0A182PHR4)
  [heparosan-N-sulfate](n) = [heparan-N-sulfate](n) [RHEA:20197]
Other members. Genes: AEPI004570 (A0A182PCB5)
